Organism: Streptomyces typhae. Proteins placed by automatic annotation (unreviewed entries).

Sub-pathway: L-kynurenine from L-tryptophan
Step 1 of 2: tryptophan 2,3-dioxygenase (EC 1.13.11.11). Genes: kynA (GPA10_17690, A0A6L6WYG8)
  L-tryptophan + O2 = N-formyl-L-kynurenine [RHEA:24536]

Pathway: L-tryptophan degradation via kynurenine pathway (amino-acid degradation) in Streptomyces typhae.
